# Cell wall organisation > cellulose > cellulose synthase complex (CSC) > CSC components > cellulose synthase (CesA)

Organism: Cucumis sativus
Source: MapMan bin assignment (MapMan store resource 536)

Genes assigned to this bin (9):
- csav3_1g033150
- csav3_2g009180
- csav3_3g046510
- csav3_4g011810
- csav3_6g002560
- csav3_6g007440
- csav3_6g042020
- csav3_7g002200
- csav3_7g031050

Identifier: 21.1.1.1.1
Parent bin: Cell wall organisation > cellulose > cellulose synthase complex (CSC) > CSC components
